Putrescine degradation in Chaetorhynchus papuensis

Class: Amine and polyamine degradation. Proteins placed by automatic annotation (unreviewed entries).

Sub-pathway: N-acetylputrescine from putrescine
Step 1 of 1: diamine N-acetyltransferase (EC 2.3.1.57). Genes: Sat1_0 (CHAPAP_R14412, A0A7K8IRY5), Sat1_1 (CHAPAP_R03866, A0A7K8J2K8)
  an alkane-alpha,omega-diamine + acetyl-CoA = an N-acetylalkane-alpha,omega-diamine + CoA + H(+) [RHEA:11116]
  spermidine + acetyl-CoA = N(1)-acetylspermidine + CoA + H(+) [RHEA:28150]
  spermine + acetyl-CoA = N(1)-acetylspermine + CoA + H(+) [RHEA:33099]
